A KEGG organism pathway
Organism: Balaenoptera musculus (blue whale) (Eukaryotes > Animals > Mammals > Artiodactyla)
Projected from a reference pathway through KEGG orthologs, so not all of it need apply to this organism.

Interactions and regulation (reference wiring, genes placed by orthology):
  Key: -> activation, -| inhibition, => induced expression, =| repressed expression, --- binding, -+- dissociation, ..> indirect effect, -/- lost interaction, ... state change.
  Angiotensin (1-7) -> MAS1
  REN -> ATP6AP2/118898556 [ATP6AP2]/118901504 [ATP6AP2]
  Angiotensin II -> AGTR2; AGTR1
  Angiotensin A -> AGTR2; AGTR1
  Angiotensin III -> AGTR2; AGTR1

Genes:
  118886312: angiotensin-converting enzyme isoform X1 [K01283; EC 3.4.15.1]
  ACE (118886658): LOW QUALITY PROTEIN: angiotensin-converting enzyme [K01283; EC 3.4.15.1]
  PRCP (118899748): lysosomal Pro-X carboxypeptidase [K01285; EC 3.4.16.2]
  118890520: cathepsin G-like [K01319; EC 3.4.21.20]
  118890521: cathepsin G-like [K01319; EC 3.4.21.20]
  PREP (118905182): prolyl endopeptidase isoform X1 [K01322; EC 3.4.21.26]
  KLK1 (118885121): kallikrein-1 [K01325; EC 3.4.21.35]
  118904290: kallikrein-1-like [K01325; EC 3.4.21.35]
  CMA1 (118890525): chymase [K01329; EC 3.4.21.39]
  REN (118903027): renin isoform X1 [K01380; EC 3.4.23.15]
  MME (118894752): neprilysin [K01389; EC 3.4.24.11]
  THOP1 (118892444): thimet oligopeptidase isoform X1 [K01392; EC 3.4.24.15]
  118892597: LOW QUALITY PROTEIN: thimet oligopeptidase-like [K01392; EC 3.4.24.15]
  NLN (118893364): neurolysin, mitochondrial isoform X1 [K01393; EC 3.4.24.16]
  AGTR1 (118894942): type-1 angiotensin II receptor [K04166]
  AGTR2 (118888646): type-2 angiotensin II receptor [K04167]
  MAS1 (118905267): proto-oncogene Mas [K04303]
  CPA3 (118894553): LOW QUALITY PROTEIN: mast cell carboxypeptidase A [K08780; EC 3.4.17.1]
  ACE2 (118888930): angiotensin-converting enzyme 2 [K09708; EC 3.4.17.23]
  AGT (118882969): angiotensinogen [K09821]
  ANPEP (118891289): aminopeptidase N [K11140; EC 3.4.11.2]
  ENPEP (118895912): glutamyl aminopeptidase [K11141; EC 3.4.11.7]
  CTSA (118881750): lysosomal protective protein isoform X1 [K13289; EC 3.4.16.5]
  ATP6AP2 (118888820): renin receptor [K19514]
  118898556: renin receptor [K19514]
  118901504: renin receptor [K19514]

The pathway described above: Renin-angiotensin system - Balaenoptera musculus (blue whale)
KEGG pathway bmus04614
Class: Organismal Systems > Endocrine system

The renin-angiotensin system (RAS) is a peptidergic system with endocrine characteristics regarding to the regulation of the blood pressure and hydro-electrolytic balance. In the classical RAS, the enzyme renin cleaves its substrate angiotensinogen (Agt) forming the decapeptide angiotensin I that is in turn cleaved by angiotensin-converting enzyme (ACE) to produce the angiotensin II (Ang II), a key player of this system. Ang II activates its AT1 receptor (AT1R), the principal receptor that mediates the majority of the known actions of Ang II in the kidney, including vasoconstriction, renal sodium (Na+) reabsorption, and aldosterone secretion, increasing blood pressure and contributing to the development of hypertension. In addition to (ACE)/Ang II/AT1R and AT2R axis, other signaling pathways in the RAS, such as ACE2/angiotensin-(1-7)/Mas and Ang IV/IRAP, and other active peptide of the RAS, with physiological relevance as Ang III, Ang A and alamandine, are now widely recognized.
